# AREB1 targets

Organism: Solanum lycopersicum
Source: PlantRegMap
Method: promoter motif matches that lie in conserved elements or pass the FunTFBS conservation filter

Targets with a functional binding site (FunTFBS) (248):
ABCF2, ABCG43, AFRR, AGO4A, BAM1, BiP/grp78, bmy3, CHS1, CO1, Dof22, ERF-D4, FBA6, GBSS1, GH3-4, GPAT, IAA7, JA2, LNK1, LTC, MT4, NAM1, PAL2, pGlcT3, PLIM2a, PSBR,
Rab1A, RBR1, SINA4, Solyc00g280110.1, Solyc01g006140.2, Solyc01g006330.2, Solyc01g006680.2, Solyc01g044340.2, Solyc01g079880.2, Solyc01g080130.2, Solyc01g080160.2, Solyc01g081640.2, Solyc01g087180.2, Solyc01g087560.2, Solyc01g088010.1, Solyc01g088020.2, Solyc01g090160.2, Solyc01g094250.2, Solyc01g094720.2, Solyc01g095320.2, Solyc01g099840.2, Solyc01g099900.2, Solyc01g100220.2, Solyc01g101250.2, Solyc01g103170.2,
Solyc01g105170.2, Solyc01g105410.2, Solyc01g105670.2, Solyc01g105980.2, Solyc01g106280.2, Solyc01g106470.2, Solyc01g107660.2, Solyc01g108100.2, Solyc01g109870.2, Solyc01g110110.2, Solyc01g110380.2, Solyc01g110390.2, Solyc01g111630.2, Solyc01g111800.2, Solyc02g036370.2, Solyc02g068130.2, Solyc02g069010.2, Solyc02g077480.1, Solyc02g077980.1, Solyc02g078160.2, Solyc02g078380.2, Solyc02g078460.2, Solyc02g078710.1, Solyc02g079150.1, Solyc02g080640.2,
Solyc02g081340.2, Solyc02g082490.2, Solyc02g082690.2, Solyc02g082700.2, Solyc02g088910.2, Solyc02g089320.2, Solyc02g089990.1, Solyc02g091390.2, Solyc02g093190.2, Solyc02g093590.2, Solyc02g093680.2, Solyc03g005050.2, Solyc03g005470.2, Solyc03g007230.2, Solyc03g019680.2, Solyc03g031620.2, Solyc03g032130.2, Solyc03g034030.2, Solyc03g044230.1, Solyc03g082660.2, Solyc03g082920.2, Solyc03g083010.2, Solyc03g095510.2, Solyc03g095700.1, Solyc03g096930.2,
Solyc03g097440.2, Solyc03g097760.2, Solyc03g098020.2, Solyc03g098320.2, Solyc03g111630.2, Solyc03g111640.2, Solyc03g111830.2, Solyc03g113630.2, Solyc03g114160.1, Solyc03g114320.2, Solyc03g114450.2, Solyc03g114640.2, Solyc03g116750.2, Solyc03g117590.2, Solyc03g117680.2, Solyc03g118020.2, Solyc03g118060.2, Solyc03g118620.2, Solyc03g118670.2, Solyc03g119070.2, Solyc03g119100.1, Solyc03g119390.2, Solyc03g120870.2, Solyc03g120940.2, Solyc03g121350.2,
Solyc03g121460.1, Solyc03g121870.2, Solyc04g005820.2, Solyc04g005830.2, Solyc04g007290.2, Solyc04g007660.1, Solyc04g008230.2, Solyc04g011610.1, Solyc04g014370.2, Solyc04g015200.2, Solyc04g017870.1, Solyc04g051690.2, Solyc04g054190.2, Solyc04g054890.2, Solyc04g055020.1, Solyc04g077460.2, Solyc04g080960.2, Solyc04g081420.2, Solyc04g081480.1, Solyc04g081570.2, Solyc04g081740.2, Solyc04g081810.2, Solyc04g082290.2, Solyc05g005670.1, Solyc05g015390.2,
Solyc05g041200.2, Solyc05g051970.2, Solyc05g052480.2, Solyc05g052950.2, Solyc05g052980.2, Solyc05g053160.2, Solyc05g054730.2, Solyc06g005470.2, Solyc06g007200.2, Solyc06g008500.2, Solyc06g048950.2, Solyc06g060310.2, Solyc06g060910.1, Solyc06g063050.2, Solyc06g065740.2, Solyc06g066090.2, Solyc06g072050.2, Solyc06g072130.2, Solyc06g074170.2, Solyc06g074510.2, Solyc06g074820.2, Solyc06g076310.1, Solyc06g076390.2, Solyc06g083880.2, Solyc06g084130.2,
Solyc07g005940.2, Solyc07g007560.2, Solyc07g008780.2, Solyc07g032380.2, Solyc07g043560.2, Solyc07g045140.2, Solyc07g045320.2, Solyc07g052610.2, Solyc07g053140.2, Solyc07g063470.1, Solyc07g063870.2, Solyc07g065670.1, Solyc07g065880.2, Solyc07g066350.1, Solyc08g006600.2, Solyc08g007200.2, Solyc08g007910.2, Solyc08g065210.1, Solyc08g065840.2, Solyc08g067330.1, Solyc08g067920.2, Solyc08g075320.2, Solyc08g076690.1, Solyc08g076730.2, Solyc08g080460.1,
Solyc08g080540.2, Solyc08g080940.2, Solyc08g082120.2, Solyc08g082590.2, Solyc08g083040.2, Solyc09g005120.2, Solyc09g007630.2, Solyc09g007990.2, Solyc09g008110.1, Solyc09g008770.2, Solyc09g009760.1, Solyc09g010800.2, Solyc09g015650.2, Solyc09g064820.1, Solyc09g065760.2, Solyc09g075500.2, Solyc09g076050.2, Solyc09g082630.2, Solyc09g089650.1, Solyc09g089870.2, Solyc09g090650.2, Solyc09g091120.2, Solyc09g098120.2, Solyc10g005480.2, Solyc10g006400.2,
Solyc10g008660.1, Solyc10g009120.1, Solyc10g077040.1, Solyc10g080610.1, Solyc10g085680.1, Solyc11g006140.1, Solyc11g007670.1, Solyc11g011220.1, Solyc11g012850.1, Solyc11g017470.1, Solyc11g018690.1, Solyc11g056680.1, Solyc11g062220.1, Solyc11g065990.1, Solyc11g073190.1, Solyc12g005780.1, Solyc12g006120.1, Solyc12g008710.1, Solyc12g009830.1, Solyc12g089310.1, Solyc12g094580.1, Solyc12g098850.1, SSR1

Targets with a motif in a conserved element (172):
ABCG14, ABCG49, ACS3, CAB9, Cry3, DIG3, DXS, ERF-H9, FKBP15-2, FRO1, G, GH3.2, GID1ac, hsp100/ClpB, IAA16, PP2C-1, rbcS1, SEND33, Solyc00g019730.1, Solyc00g024690.1, Solyc00g093000.1, Solyc01g005640.2, Solyc01g020460.1, Solyc01g088240.2, Solyc01g094750.2,
Solyc01g094950.2, Solyc01g095200.2, Solyc01g095460.2, Solyc01g095670.2, Solyc01g096990.2, Solyc01g098850.2, Solyc01g098860.2, Solyc01g100380.2, Solyc01g103450.2, Solyc01g105750.1, Solyc01g105760.1, Solyc01g109170.2, Solyc01g109920.2, Solyc01g110150.2, Solyc01g110190.2, Solyc02g011760.1, Solyc02g011880.1, Solyc02g021350.2, Solyc02g036480.1, Solyc02g065570.1, Solyc02g067370.2, Solyc02g072120.2, Solyc02g080570.2, Solyc02g084680.2, Solyc02g085590.2,
Solyc02g089330.2, Solyc02g091010.1, Solyc02g093110.2, Solyc02g094180.2, Solyc02g094390.2, Solyc03g025340.1, Solyc03g025810.2, Solyc03g034220.2, Solyc03g051770.2, Solyc03g082890.2, Solyc03g097560.2, Solyc03g111020.2, Solyc03g111100.1, Solyc03g115940.2, Solyc03g115980.1, Solyc03g116570.2, Solyc03g117840.2, Solyc03g118460.1, Solyc03g119720.2, Solyc03g119820.1, Solyc03g122030.1, Solyc04g005380.2, Solyc04g015750.2, Solyc04g047900.1, Solyc04g071990.2,
Solyc04g076310.2, Solyc04g077920.2, Solyc04g079690.2, Solyc04g079760.2, Solyc04g079990.2, Solyc04g080240.2, Solyc04g082000.2, Solyc05g009150.2, Solyc05g009240.2, Solyc05g009610.1, Solyc05g012210.2, Solyc05g018210.2, Solyc05g024020.1, Solyc05g052420.1, Solyc05g052630.2, Solyc05g053100.2, Solyc06g005710.2, Solyc06g019170.2, Solyc06g048840.2, Solyc06g053790.2, Solyc06g054460.1, Solyc06g071480.2, Solyc06g073090.2, Solyc06g074750.1, Solyc06g075650.2,
Solyc06g076790.1, Solyc06g083680.2, Solyc07g006100.2, Solyc07g006630.2, Solyc07g008770.2, Solyc07g041210.2, Solyc07g043070.2, Solyc07g047850.2, Solyc07g049450.2, Solyc07g053170.2, Solyc07g053690.2, Solyc07g054290.1, Solyc07g055260.2, Solyc07g062540.2, Solyc08g007090.1, Solyc08g007770.2, Solyc08g008550.2, Solyc08g061910.2, Solyc08g061980.2, Solyc08g066050.2, Solyc08g067630.2, Solyc08g075930.2, Solyc08g077360.2, Solyc08g080690.2, Solyc08g082010.2,
Solyc09g011160.2, Solyc09g015190.1, Solyc09g018060.2, Solyc09g057680.2, Solyc09g065630.2, Solyc09g074490.2, Solyc09g075110.1, Solyc09g075210.2, Solyc09g075830.2, Solyc09g082150.1, Solyc09g083290.2, Solyc09g090380.1, Solyc09g091240.2, Solyc09g092130.2, Solyc10g005460.2, Solyc10g050220.1, Solyc10g052880.1, Solyc10g055450.1, Solyc10g075160.1, Solyc10g076510.1, Solyc10g077130.1, Solyc10g078240.1, Solyc10g079880.1, Solyc10g081040.1, Solyc10g083990.1,
Solyc10g084600.1, Solyc10g084820.1, Solyc11g005660.1, Solyc11g005730.1, Solyc11g007150.1, Solyc11g007350.1, Solyc11g010150.1, Solyc11g010170.1, Solyc11g044640.1, Solyc11g063590.1, Solyc11g072850.1, Solyc12g005660.1, Solyc12g008780.1, Solyc12g010520.1, Solyc12g044280.1, Solyc12g077470.1, Solyc12g096940.1, Solyc12g097040.1, Solyc12g098920.1, Solyc12g099610.1, TCP20, XTH16

Transcription factor gene: Solyc04g078840.2
Product: ABA-response element binding factor AREB1
